Molybdopterin biosynthesis in Litoreibacter albidus

Class: Cofactor biosynthesis. Proteins placed by automatic annotation (unreviewed entries).

Member: molybdopterin synthase (EC 2.8.1.12). Genes: SAMN04488001_2877 (A0A1H3AH90)
  2 [molybdopterin-synthase sulfur-carrier protein]-C-terminal-Gly-aminoethanethioate + cyclic pyranopterin phosphate + H2O = molybdopterin + 2 [molybdopterin-synthase sulfur-carrier protein]-C-terminal Gly-Gly + 2 H(+) [RHEA:26333]
Member: molybdopterin molybdotransferase (EC 2.10.1.1). Genes: SAMN04488001_1128 (A0A1H2TD18), SAMN04488001_1432 (A0A1H2V7C1)
  adenylyl-molybdopterin + molybdate = Mo-molybdopterin + AMP + H(+) [RHEA:35047]
Member: GTP 3',8-cyclase (EC 4.1.99.22). Genes: moaA (SAMN04488001_0605, A0A1H2RTQ5)
  GTP + AH2 + S-adenosyl-L-methionine = (8S)-3',8-cyclo-7,8-dihydroguanosine 5'-triphosphate + 5'-deoxyadenosine + L-methionine + A + H(+) [RHEA:49576]
Member: cyclic pyranopterin monophosphate synthase (EC 4.6.1.17). Genes: moaC (SAMN04488001_1127, A0A1H2TEU7)
  (8S)-3',8-cyclo-7,8-dihydroguanosine 5'-triphosphate = cyclic pyranopterin phosphate + diphosphate [RHEA:49580]
Other members. Genes: SAMN04488001_2074 (A0A1H2XQ56), SAMN04488001_2864 (A0A1H3AFZ7)
